A KEGG organism pathway
Organism: Desulfosceptrum tomskiensis Tu-874
Genes are placed on KEGG's reference pathway by orthology. The organism may not use every step.
Only part of this genome's gene assignments is listed here.

Reactions:
  2-(Formamido)-N1-(5'-phosphoribosyl)acetamidine => Aminoimidazole ribotide. ATP + 2-(Formamido)-N1-(5'-phosphoribosyl)acetamidine <=> ADP + Orthophosphate + Aminoimidazole ribotide (R04208, EC 6.3.3.1). Catalysed by phosphoribosylformylglycinamidine cyclo-ligase: purM (ACPV0M_01760).
  Xanthosine 5'-phosphate => GMP. ATP + Xanthosine 5'-phosphate + Ammonia <=> AMP + Diphosphate + GMP (R01230, EC 6.3.5.2). Catalysed by GMP synthase (glutamine-hydrolysing): guaA (ACPV0M_01735).
  Xanthosine 5'-phosphate => GMP. ATP + Xanthosine 5'-phosphate + L-Glutamine + H2O <=> AMP + Diphosphate + GMP + L-Glutamate (R01231, EC 6.3.5.2). Catalysed by GMP synthase (glutamine-hydrolysing): guaA.
  Hypoxanthine => IMP. IMP + Diphosphate <=> Hypoxanthine + 5-Phospho-alpha-D-ribose 1-diphosphate (R01132, EC 2.4.2.8). Catalysed by hypoxanthine phosphoribosyltransferase: hpt (ACPV0M_01730).
  Xanthine => Xanthosine 5'-phosphate. Xanthosine 5'-phosphate + Diphosphate <=> Xanthine + 5-Phospho-alpha-D-ribose 1-diphosphate (R02142, EC 2.4.2.8). Catalysed by hypoxanthine phosphoribosyltransferase: hpt.
  Guanine => GMP. GMP + Diphosphate <=> Guanine + 5-Phospho-alpha-D-ribose 1-diphosphate (R01229, EC 2.4.2.8). Catalysed by hypoxanthine phosphoribosyltransferase: hpt.

Name of this pathway: Purine metabolism - Desulfosceptrum tomskiensis Tu-874
KEGG pathway dtf00230
Class: Metabolism > Nucleotide metabolism
